A KEGG organism pathway
Organism: Rhodococcus sacchari (Prokaryotes > Bacteria > Actinomycetota > Rhodococcus)
Derived from the reference map by orthology, which does not show that the pathway is active here.
Only part of this genome's gene assignments is listed here.

Reactions:
- Homogentisate => 4-Maleylacetoacetate. Homogentisate + Oxygen <=> 4-Maleylacetoacetate (R02519, EC 1.13.11.5). Catalysed by homogentisate 1,2-dioxygenase: OED52_04795.
- 4-Fumarylacetoacetate => Acetoacetate + Fumarate. Acetoacetate + Fumarate <=> 4-Fumarylacetoacetate + H2O (R01364, EC 3.7.1.2). Catalysed by fumarylacetoacetase: fahA (OED52_19100).
- Tyramine => 4-Hydroxyphenylacetaldehyde. Tyramine + H2O + Oxygen <=> 4-Hydroxyphenylacetaldehyde + Ammonia + Hydrogen peroxide (R02382, EC 1.4.3.21). Catalysed by primary-amine oxidase: OED52_16540.
- Dopamine => 3,4-Dihydroxyphenylacetaldehyde. Dopamine + H2O + Oxygen <=> 3,4-Dihydroxyphenylacetaldehyde + Ammonia + Hydrogen peroxide (R04300, EC 1.4.3.21). Catalysed by primary-amine oxidase: OED52_16540.

Name of this pathway: Tyrosine metabolism - Rhodococcus sacchari
KEGG pathway rsf00350
Class: Metabolism > Amino acid metabolism
